3-deoxy-D-manno-octulosonate biosynthesis in Neisseria weaveri

Class: Carbohydrate biosynthesis. Proteins placed by automatic annotation (unreviewed entries).

Sub-pathway: 3-deoxy-D-manno-octulosonate from D-ribulose 5-phosphate
Step 2 of 3: 3-deoxy-8-phosphooctulonate synthase (EC 2.5.1.55). Genes: kdsA (NCTC12742_00980, A0A3S5CAA8)
  D-arabinose 5-phosphate + phosphoenolpyruvate + H2O = 3-deoxy-alpha-D-manno-2-octulosonate-8-phosphate + phosphate [RHEA:14053]
